AMP biosynthesis via salvage pathway in Dendrothele bispora CBS 962.96

Class: Purine metabolism. Proteins placed by automatic annotation (unreviewed entries).

Sub-pathway: AMP from adenine
Step 1 of 1: adenine phosphoribosyltransferase (EC 2.4.2.7). Genes: K435DRAFT_708594 (A0A4S8MYV3)
  AMP + diphosphate = 5-phospho-alpha-D-ribose 1-diphosphate + adenine [RHEA:16609]

Sub-pathway: AMP from adenosine
Step 1 of 1: adenosine kinase (EC 2.7.1.20). Genes: K435DRAFT_754507 (A0A4S8M557)
  adenosine + ATP = AMP + ADP + H(+) [RHEA:20824]

Not placed at a step:
Other members. Genes: K435DRAFT_783179 (A0A4S8LBQ3)
